Organism: Vanilla planifolia
Source: MapMan bin assignment (PLAZA 5.0)

Genes assigned to this bin (1):
- HPP92_003991

MapMan bin: RNA processing > organelle machinery > RNA modification > C-to-U RNA editing > PPR-type RNA editing factor activities > RNA editing factor (ECD1)
Identifier: 16.11.3.3.4.55
Parent bin: RNA processing > organelle machinery > RNA modification > C-to-U RNA editing > PPR-type RNA editing factor activities
